# Other types of O-glycan biosynthesis - Arcanobacterium canis
KEGG pathway acas00514
Organism: Arcanobacterium canis (Prokaryotes > Bacteria > Actinomycetota > Arcanobacterium)
Projected from a reference pathway through KEGG orthologs, so not all of it need apply to this organism.
Class: Metabolism > Glycan biosynthesis and metabolism

Reactions
* Dolichyl phosphate D-mannose + [Protein]-L-serine <=> Dolichyl phosphate + G13027 (R07620, EC 2.4.1.109). Catalysed by dolichyl-phosphate-mannose-protein mannosyltransferase: P7079_01290.
